Target: Rfx4
Organism: Mus musculus (translated from human by orthology)
Evidence: text mining, prediction, high-throughput screens or automatic expansion of pathway diagrams; not curated as such by hand
Identifier: Q7TNK1
Protein name: Transcription factor RFX4

Text-mined or predicted regulation:
Transcription factors without a cited paper, each regulates transcription of Rfx4: Cebpa, Ctcf, E2f1, Egr1, Ets1, Fos, Foxa1, Gata3, Hnf4a, Mitf, Sox2, Tfap2c [PAZAR, DoRothEA confidence D]; Ctbp2, Suz12 [ENCODE-proximal]; Klf9, Pcgf2, Pou5f1 [ReMap, DoRothEA confidence D]; Stat1 [HOCOMOCO, PAZAR, DoRothEA confidence C]